A KEGG organism pathway
Organism: Actinomyces slackii (Prokaryotes > Bacteria > Actinomycetota > Actinomyces)
Derived from the reference map by orthology, which does not show that the pathway is active here.

[Genes]
  pnp (NCTC11923_02236): Polyribonucleotide nucleotidyltransferase [K00962; EC 2.7.7.8]
  ruvC (NCTC11923_02010): Crossover junction endodeoxyribonuclease RuvC [K01159; EC 3.1.21.10]
  dnaB (NCTC11923_00656): Replicative DNA helicase [K02314; EC 5.6.2.3]
  dnaG (NCTC11923_02083): DNA primase [K02316; EC 2.7.7.101]
  polA (NCTC11923_01783): DNA polymerase I [K02335; EC 2.7.7.7]
  dnaE_2 (NCTC11923_02193): DNA polymerase III subunit alpha [K02337; EC 2.7.7.7]
  dnaN (NCTC11923_00547): DNA polymerase III subunit beta [K02338; EC 2.7.7.7]
  NCTC11923_01630: DNA polymerase III, delta subunit [K02340; EC 2.7.7.7]
  dnaX_2 (NCTC11923_00766): DNA polymerase III subunit tau [K02341; EC 2.7.7.7]
  polC_1 (NCTC11923_00846): DNA polymerase III polC-type [K02342; EC 2.7.7.7]
  NCTC11923_01101: DNA polymerase III subunit epsilon [K02342; EC 2.7.7.7]
  polC_2 (NCTC11923_01694): DNA polymerase III polC-type [K02342; EC 2.7.7.7]
  dnaX_1 (NCTC11923_00458): DNA polymerase III subunit tau [K02343; EC 2.7.7.7]
  sbcC (NCTC11923_02501): DNA repair protein SbcC/Rad50 [K03546]
  sbcD (NCTC11923_02500): DNA repair protein SbcD/Mre11 [K03547]
  ruvA (NCTC11923_02009): holliday junction DNA helicase RuvA [K03550]
  ruvB (NCTC11923_02008): Holliday junction ATP-dependent DNA helicase RuvB [K03551; EC 5.6.2.4]
  recA (NCTC11923_01504): recombination protein RecA [K03553]
  recX (NCTC11923_01505): regulatory protein [K03565]
  recO (NCTC11923_01667): DNA repair protein RecO (recombination protein O) [K03584]
  recF (NCTC11923_00548): DNA replication and repair protein RecF [K03629]
  recN (NCTC11923_02121): DNA repair protein RecN (Recombination protein N) [K03631]
  recQ (NCTC11923_02179): ATP-dependent DNA helicase recQ [K03654; EC 5.6.2.4]
  NCTC11923_00357: Divergent AAA domain [K03655; EC 5.6.2.4]
  NCTC11923_00515: Divergent AAA domain [K03655; EC 5.6.2.4]
  recG (NCTC11923_01561): ATP-dependent DNA helicase recG [K03655; EC 5.6.2.4]
  uvrD (NCTC11923_00315): DNA helicase II [K03657; EC 5.6.2.4]
  pcrA_1 (NCTC11923_01307): ATP-dependent DNA helicase pcrA [K03657; EC 5.6.2.4]
  yjcD (NCTC11923_01377): Putative ATP-dependent DNA helicase yjcD [K03657; EC 5.6.2.4]
  pcrA_2 (NCTC11923_01398): ATP-dependent DNA helicase pcrA [K03657; EC 5.6.2.4]
  priA_1 (NCTC11923_01957): Primosomal protein N' [K04066; EC 5.6.2.4]
  recR (NCTC11923_00457): recombination protein RecR [K06187]

Name of this pathway: Homologous recombination - Actinomyces slackii
KEGG pathway asla03440
Class: Genetic Information Processing > Replication and repair
